# ABC transporters - Comamonas serinivorans
KEGG pathway cser02010
Organism: Comamonas serinivorans (Prokaryotes > Bacteria > Betaproteobacteria > Comamonas)
Derived from the reference map by orthology, which does not show that the pathway is active here.
Class: Environmental Information Processing > Membrane transport

## Interactions and regulation (reference wiring, genes placed by orthology)
  Key: -> activation, -| inhibition, => induced expression, =| repressed expression, --- binding, -+- dissociation, ..> indirect effect, -/- lost interaction, ... state change.
  Sulfate/Thiosulfate is linked to the complex of CCO03_16590 [cysA] + CCO03_16595 [cysW] + CCO03_16600 [cysU] + CCO03_16605 [cysP] (relation type not given)
  Orthophosphate is linked to the complex of CCO03_06100 [pstB] + CCO03_06095 [pstA] + CCO03_06090 [pstC] + CCO03_06085 [pstS] (relation type not given)
  Orthophosphoric monoester is linked to the complex of CCO03_10325 [phnC] + CCO03_10330 [phnE] + CCO03_10320 [phnD] (relation type not given)
  Lipopolysaccharide is linked to the complex of CCO03_17935 [wzt]/CCO03_02150 [wzt]/CCO03_17840 [wzt] + CCO03_17325 [wzm] group (CCO03_17325 [wzm], CCO03_17845 [wzm], CCO03_17940 [wzm], CCO03_02155 [wzm]) (relation type not given)
  Alkanesulfonate is linked to the complex of CCO03_16095 [ssuB] + CCO03_16090 [ssuC] + CCO03_16085 [ssuA] (relation type not given)
  L-Glutamate/L-Aspartate is linked to the complex of CCO03_16655 [gltL] + CCO03_16665 [gltJ] + CCO03_16660 [gltK] + CCO03_16670 [gltI]/CCO03_14460 [gltI] (relation type not given)
  Fe3+ is linked to the complex of CCO03_10275 [afuC] + CCO03_10280 [afuB] + CCO03_13055 [afuA] (relation type not given)
  Molybdate is linked to the complex of CCO03_02460 [modC] + CCO03_02455 [modB] + CCO03_02450 [modA] (relation type not given)
  L-Amino acid is linked to the complex of CCO03_05390 [aapM] + CCO03_05395 [aapQ] + CCO03_05400 [aapJ] (relation type not given)
  Lipoprotein is linked to the complex of CCO03_06725 [lolD] + CCO03_06720 [lolC_E_F] (relation type not given)
  Lipopolysaccharide is linked to the complex of CCO03_18915 [lptB] + CCO03_12810 [lptG] + CCO03_12805 [lptF] (relation type not given)
  Betaine/Choline/L-Proline is linked to the complex of CCO03_02580 [proV] + CCO03_02575 [proW] + CCO03_02565 [proX]/CCO03_02570 [proX] (relation type not given)
  L-Valine/L-Leucine/L-Isoleucine is linked to the complex of CCO03_11625 [livF] group (CCO03_11625 [livF], CCO03_11820 [livF], CCO03_12065 [livF], CCO03_17640 [livF], CCO03_04085 [livF], CCO03_04140 [livF], CCO03_00325 [livF], CCO03_09460 [livF]) + livG group (livG, CCO03_17645 [livG], CCO03_00330 [livG], CCO03_09480 [livG], CCO03_12070 [livG], CCO03_04080 [livG], CCO03_04135 [livG]) + livM group (livM, CCO03_11615 [livM], CCO03_12075 [livM], CCO03_17650 [livM], CCO03_04075 [livM], CCO03_04155 [livM], CCO03_00335 [livM], CCO03_09470 [livM]) + CCO03_11620 [livH] group (CCO03_11620 [livH], CCO03_11805 [livH], CCO03_17655 [livH], CCO03_00340 [livH], CCO03_09475 [livH], CCO03_12080 [livH], CCO03_04070 [livH], CCO03_04150 [livH]) + CCO03_07970 [livK] group (CCO03_07970 [livK], CCO03_11800 [livK], CCO03_17660 [livK], CCO03_00345 [livK], CCO03_09465 [livK], CCO03_04065 [livK], CCO03_04145 [livK], CCO03_01665 [livK], CCO03_01760 [livK], CCO03_11610 [livK], CCO03_11640 [livK]) (relation type not given)
  D-Methionine is linked to the complex of CCO03_07225 [metN] + CCO03_07230 [metI] + CCO03_16650 [metQ] (relation type not given)
  Urea is linked to the complex of CCO03_01850 [urtE] + CCO03_01855 [urtD] + CCO03_01860 [urtC] + CCO03_01865 [urtB] + CCO03_01770 [urtA]/CCO03_01870 [urtA] (relation type not given)
  Phospholipid is linked to the complex of CCO03_03610 [mlaF]/CCO03_00590 [mlaF] + CCO03_03615 [mlaE]/CCO03_00585 [mlaE]/CCO03_10260 [mlaE] + CCO03_03630 [mlaC] + CCO03_03620 [mlaD]/CCO03_00595 [mlaD]/CCO03_10265 [mlaD] + CCO03_03635 [mlaB] (relation type not given)
  Adenosine/Inosine/Uridine is linked to CCO03_01550 [bmpA]/CCO03_11265 [bmpA] (relation type not given)
  Nickel is linked to CCO03_00850 [cbiK] (relation type not given)

## Genes
  CCO03_16605: thiosulfate transporter subunit [K02048]
  CCO03_07150: sulfate transporter subunit [K23163]
  CCO03_16600: sulfate ABC transporter permease subunit CysT [K02046]
  CCO03_16595: sulfate ABC transporter permease subunit CysW [K02047]
  CCO03_16590: sulfate ABC transporter ATP-binding protein [K02045; EC 7.3.2.3]
  CCO03_16085: ABC transporter substrate-binding protein [K15553]
  CCO03_16090: sulfonate ABC transporter permease [K15554]
  CCO03_16095: hypothetical protein [K15555; EC 7.6.2.14]
  CCO03_02450: molybdate ABC transporter substrate-binding protein [K02020]
  CCO03_02455: molybdenum ABC transporter permease subunit [K02018]
  CCO03_02460: hypothetical protein [K02017; EC 7.3.2.5]
  CCO03_13055: Fe(3+) ABC transporter substrate-binding protein [K02012]
  CCO03_10280: iron ABC transporter permease [K02011]
  CCO03_10275: ABC transporter ATP-binding protein [K02010; EC 7.2.2.7]
  CCO03_02565: glycine betaine ABC transporter substrate-binding protein [K02002]
  CCO03_02570: glycine betaine ABC transporter substrate-binding protein [K02002]
  CCO03_02575: proline/betaine ABC transporter permease ProW [K02001]
  CCO03_02580: glycine betaine/L-proline ABC transporter ATP-binding protein [K02000; EC 7.6.2.9]
  CCO03_03630: hypothetical protein [K07323]
  CCO03_03620: outer membrane lipid asymmetry maintenance protein MlaD [K02067]
  CCO03_00595: hypothetical protein [K02067]
  CCO03_10265: mammalian cell entry protein [K02067]
  CCO03_03615: ABC transporter permease [K02066]
  CCO03_00585: ABC transporter permease [K02066]
  CCO03_10260: hypothetical protein [K02066]
  CCO03_03635: hypothetical protein [K07122]
  CCO03_03610: ABC transporter ATP-binding protein [K02065]
  CCO03_00590: ABC transporter ATP-binding protein [K02065]
  CCO03_01550: BMP family ABC transporter substrate-binding protein [K07335]
  CCO03_11265: BMP family ABC transporter substrate-binding protein [K07335]
  CCO03_06085: phosphate ABC transporter substrate-binding protein PstS [K02040]
  CCO03_06090: phosphate ABC transporter permease subunit PstC [K02037]
  CCO03_06095: phosphate ABC transporter, permease protein PstA [K02038]
  CCO03_06100: phosphate ABC transporter ATP-binding protein [K02036; EC 7.3.2.1]
  CCO03_10320: phosphonate ABC transporter substrate-binding protein [K02044]
  CCO03_10330: phosphonate ABC transporter, permease protein PhnE [K02042]
  CCO03_10325: phosphonate ABC transporter ATP-binding protein [K02041; EC 7.3.2.2]
  CCO03_16670: amino acid ABC transporter substrate-binding protein [K10001]
  CCO03_14460: amino acid ABC transporter substrate-binding protein [K10001]
  CCO03_16660: amino acid ABC transporter permease [K10002]
  CCO03_16665: glutamate ABC transporter permease [K10003]
  CCO03_16655: amino acid ABC transporter ATP-binding protein [K10004; EC 7.4.2.1]
  CCO03_05400: amino acid ABC transporter substrate-binding protein [K09969]
  CCO03_05395: amino acid ABC transporter permease [K09970]
  CCO03_05390: amino acid ABC transporter permease [K09971]
  CCO03_07970: branched-chain amino acid ABC transporter substrate-binding protein [K01999]
  CCO03_11800: leucine ABC transporter subunit substrate-binding protein LivK [K01999]
  CCO03_17660: branched-chain amino acid ABC transporter substrate-binding protein [K01999]
  CCO03_00345: branched-chain amino acid ABC transporter substrate-binding protein [K01999]
  CCO03_09465: ABC transporter permease [K01999]
  CCO03_04065: branched chain amino acid ABC transporter substrate-binding protein [K01999]
  CCO03_04145: ABC transporter permease [K01999]
  CCO03_01665: ABC transporter permease [K01999]
  CCO03_01760: amino acid ABC transporter substrate-binding protein [K01999]
  CCO03_11610: branched-chain amino acid ABC transporter substrate-binding protein [K01999]
  CCO03_11640: branched-chain amino acid ABC transporter substrate-binding protein [K01999]
  CCO03_11620: branched-chain amino acid ABC transporter permease [K01997]
  CCO03_11805: branched-chain amino acid ABC transporter permease LivH [K01997]
  CCO03_17655: branched-chain amino acid ABC transporter permease [K01997]
  CCO03_00340: branched-chain amino acid ABC transporter permease [K01997]
  CCO03_09475: branched-chain amino acid ABC transporter permease [K01997]
  CCO03_12080: branched-chain amino acid ABC transporter permease [K01997]
  CCO03_04070: branched-chain amino acid ABC transporter permease [K01997]
  CCO03_04150: branched-chain amino acid ABC transporter permease [K01997]
  CCO03_11615: branched-chain amino acid ABC transporter permease [K01998]
  livM (CCO03_11810): high-affinity branched-chain amino acid ABC transporter permease LivM [K01998]
  CCO03_12075: branched-chain amino acid ABC transporter permease [K01998]
  CCO03_17650: branched-chain amino acid ABC transporter permease [K01998]
  CCO03_04075: ABC transporter ATP-binding protein [K01998]
  CCO03_04155: branched-chain amino acid ABC transporter permease [K01998]
  CCO03_00335: branched-chain amino acid ABC transporter permease [K01998]
  CCO03_09470: branched-chain amino acid ABC transporter permease [K01998]
  livG (CCO03_11630): high-affinity branched-chain amino acid ABC transporter ATP-binding protein LivG [K01995]
  livG (CCO03_11815): high-affinity branched-chain amino acid ABC transporter ATP-binding protein LivG [K01995]
  CCO03_17645: ABC transporter ATP-binding protein [K01995]
  CCO03_00330: ABC transporter ATP-binding protein [K01995]
  CCO03_09480: ABC transporter ATP-binding protein [K01995]
  CCO03_12070: ABC transporter ATP-binding protein [K01995]
  CCO03_04080: ABC transporter ATP-binding protein [K01995]
  CCO03_04135: ABC transporter ATP-binding protein [K01995]
  CCO03_11625: ABC transporter ATP-binding protein [K01996]
  CCO03_11820: ABC transporter ATP-binding protein [K01996]
  CCO03_12065: ABC transporter ATP-binding protein [K01996]
  CCO03_17640: ABC transporter ATP-binding protein [K01996]
  CCO03_04085: ABC transporter ATP-binding protein [K01996]
  CCO03_04140: ABC transporter ATP-binding protein [K01996]
  CCO03_00325: ABC transporter ATP-binding protein [K01996]
  CCO03_09460: ABC transporter ATP-binding protein [K01996]
  CCO03_16650: methionine ABC transporter substrate-binding protein [K02073]
  CCO03_07230: DL-methionine transporter permease subunit [K02072]
  CCO03_07225: phosphate ABC transporter ATP-binding protein [K02071]
  CCO03_01770: urea ABC transporter substrate-binding protein [K11959]
  CCO03_01870: urea ABC transporter substrate-binding protein [K11959]
  CCO03_01865: urea ABC transporter permease subunit UrtB [K11960]
  CCO03_01860: urea ABC transporter permease subunit UrtC [K11961]
  CCO03_01855: urea ABC transporter ATP-binding protein UrtD [K11962]
  CCO03_01850: urea ABC transporter ATP-binding subunit UrtE [K11963]
  CCO03_12280: ABC transporter substrate-binding protein [K13893]
  CCO03_12275: microcin ABC transporter permease [K13894]
  CCO03_12270: peptide ABC transporter permease [K13895]
  CCO03_12265: microcin ABC transporter ATP-binding protein [K13896]
  CCO03_00850: cobalt transporter [K10094]
  CCO03_17325: hypothetical protein [K09690]
  CCO03_17845: ABC transporter [K09690]
  CCO03_17940: sugar ABC transporter permease [K09690]
  CCO03_02155: ABC transporter [K09690]
  CCO03_17935: ABC transporter ATP-binding protein [K09691; EC 7.5.2.14]
  CCO03_02150: sugar ABC transporter ATP-binding protein [K09691; EC 7.5.2.14]
  CCO03_17840: ABC transporter [K09691; EC 7.5.2.14]
  CCO03_06720: lipoprotein-releasing system transmembrane subunit LolC [K09808]
  CCO03_06725: lipoprotein-releasing system ATP-binding protein LolD [K09810; EC 7.6.2.-]
  CCO03_12805: LPS export ABC transporter permease LptF [K07091]
  CCO03_12810: LPS export ABC transporter permease LptG [K11720]
  CCO03_18915: LPS export ABC transporter ATP-binding protein [K06861; EC 7.5.2.5]
  CCO03_09375: lipid A export permease/ATP-binding protein MsbA [K11085; EC 7.5.2.6]
  CCO03_14270: multidrug ABC transporter ATP-binding protein [K18893]
